Ubiquinone biosynthesis in Myripristis murdjan

Class: Cofactor biosynthesis. Proteins placed by automatic annotation (unreviewed entries).

Member: 2-methoxy-6-polyprenyl-1,4-benzoquinol methylase (EC 2.1.1.201). Genes: COQ5 (A0A667ZPL4)
  a 2-methoxy-6-(all-trans-polyprenyl)benzene-1,4-diol + S-adenosyl-L-methionine = a 5-methoxy-2-methyl-3-(all-trans-polyprenyl)benzene-1,4-diol + S-adenosyl-L-homocysteine + H(+) [RHEA:28286]
Member: 3-demethylubiquinol 3-O-methyltransferase (EC 2.1.1.64); polyprenyldihydroxybenzoate methyltransferase (EC 2.1.1.114). Genes: COQ3 (A0A668ABX8)
  a 3-demethylubiquinol + S-adenosyl-L-methionine = a ubiquinol + S-adenosyl-L-homocysteine + H(+) [RHEA:44380]
  a 3-demethylubiquinone + S-adenosyl-L-methionine = a ubiquinone + S-adenosyl-L-homocysteine [RHEA:81215]
  a 3,4-dihydroxy-5-(all-trans-polyprenyl)benzoate + S-adenosyl-L-methionine = a 4-hydroxy-3-methoxy-5-(all-trans-polyprenyl)benzoate + S-adenosyl-L-homocysteine + H(+) [RHEA:44452]
Member: 4-hydroxybenzoate polyprenyltransferase (EC 2.5.1.39). Genes: COQ2 (A0A667XWV6)
  an all-trans-polyprenyl diphosphate + 4-hydroxybenzoate = a 4-hydroxy-3-(all-trans-polyprenyl)benzoate + diphosphate [RHEA:44504]
  all-trans-decaprenyl diphosphate + 4-hydroxybenzoate = 4-hydroxy-3-(all-trans-decaprenyl)benzoate + diphosphate [RHEA:44564]
  all-trans-nonaprenyl diphosphate + 4-hydroxybenzoate = 4-hydroxy-3-(all-trans-nonaprenyl)benzoate + diphosphate [RHEA:17709]
Member: 4-hydroxybenzoate polyprenyltransferase (EC 2.5.1.39). Genes: ubiad1 (A0A668AJ42)
  all-trans-decaprenyl diphosphate + 4-hydroxybenzoate = 4-hydroxy-3-(all-trans-decaprenyl)benzoate + diphosphate [RHEA:44564]
  menadiol + (2E,6E,10E)-geranylgeranyl diphosphate = menaquinol-4 + diphosphate [RHEA:74083]
Member: 3-demethoxyubiquinol 3-hydroxylase (EC 1.14.99.60). Genes: COQ7 (A0A667XT49)
  a 5-methoxy-2-methyl-3-(all-trans-polyprenyl)benzene-1,4-diol + AH2 + O2 = a 3-demethylubiquinol + A + H2O [RHEA:50908]
Member: 4-hydroxy-3-methoxy-5-polyprenylbenzoate decarboxylase (EC 4.1.1.130). Genes: COQ4 (A0A667YXW5)
  a 4-hydroxy-3-methoxy-5-(all-trans-polyprenyl)benzoate + H(+) = a 2-methoxy-6-(all-trans-polyprenyl)phenol + CO2 [RHEA:81179]
Member: 2-methoxy-6-polyprenylphenol 4-hydroxylase (EC 1.14.15.46); 4-hydroxy-3-polyprenylbenzoate 5-hydroxylase (EC 1.14.15.45). Genes: COQ6 (A0A667XEE9)
  a 2-methoxy-6-(all-trans-polyprenyl)phenol + 2 reduced [2Fe-2S]-[ferredoxin] + O2 + 2 H(+) = a 2-methoxy-6-(all-trans-polyprenyl)benzene-1,4-diol + 2 oxidized [2Fe-2S]-[ferredoxin] + H2O [RHEA:81183]
  a 4-hydroxy-3-(all-trans-polyprenyl)benzoate + 2 reduced [2Fe-2S]-[ferredoxin] + O2 + 2 H(+) = a 3,4-dihydroxy-5-(all-trans-polyprenyl)benzoate + 2 oxidized [2Fe-2S]-[ferredoxin] + H2O [RHEA:81195]
Member: 4-hydroxy-3-polyprenylbenzoate 5-hydroxylase (EC 1.14.15.45); 2-methoxy-6-polyprenylphenol 4-hydroxylase (EC 1.14.15.46). Genes: COQ6 (A0A667XEL7)
  a 4-hydroxy-3-(all-trans-polyprenyl)benzoate + 2 reduced [2Fe-2S]-[ferredoxin] + O2 + 2 H(+) = a 3,4-dihydroxy-5-(all-trans-polyprenyl)benzoate + 2 oxidized [2Fe-2S]-[ferredoxin] + H2O [RHEA:81195]
  a 2-methoxy-6-(all-trans-polyprenyl)phenol + 2 reduced [2Fe-2S]-[ferredoxin] + O2 + 2 H(+) = a 2-methoxy-6-(all-trans-polyprenyl)benzene-1,4-diol + 2 oxidized [2Fe-2S]-[ferredoxin] + H2O [RHEA:81183]
Other members. Genes: coq9 (A0A667YQH6), COQ8A (A0A668A6C1), coq8ab (A0A668AD75)
